# Cytoskeleton organisation > microtubular network > Kinesin microtubule-based motor protein activities > motor protein (Kinesin-U)

Organism: Punica granatum
Source: MapMan bin assignment (PLAZA 5.0)

Genes assigned to this bin (3):
- PGR031G3693
- PGR042G0519
- PGR044G1521

Identifier: 20.1.3.13
Parent bin: Cytoskeleton organisation > microtubular network > Kinesin microtubule-based motor protein activities
